Organism: Rothia amarae. Proteins placed by automatic annotation (unreviewed entries).

Sub-pathway: UMP from uracil
Step 1 of 1: uracil phosphoribosyltransferase (EC 2.4.2.9). Genes: upp (IDM48_01730, A0A7H2BKJ3)
  UMP + diphosphate = 5-phospho-alpha-D-ribose 1-diphosphate + uracil [RHEA:13017]

Sub-pathway: UMP from uridine
Step 1 of 1: uridine/cytidine kinase (EC 2.7.1.48). Genes: udk (IDM48_04070, A0A7H2BLN9)
  uridine + ATP = UMP + ADP + H(+) [RHEA:16825]
  cytidine + ATP = CMP + ADP + H(+) [RHEA:24674]

Pathway: UMP biosynthesis via salvage pathway (pyrimidine metabolism) in Rothia amarae.
